Pentose and glucuronate interconversions in Vibrio splendidus
Subsystem of Vibrio_splendidus_S51_bc46__testmultiplegenomes_RAST_fbamodel_SEED_model (TheMEMOLab/SalmonMicrobialGenomeAtlas_SMGA), a genome-scale metabolic model of Vibrio splendidus. It holds 10 reactions and 13 genes.
The model file names no subsystems; reactions are grouped by the subsystem or pathway that their identifiers have in BiGG, VMH, KEGG or MetaCyc, so a group may be only a fragment of its pathway.

- L-ribulose-5-phosphate ⇌ D-Xylulose5-phosphate in the cytosol_0. L-ribulose-5-phosphate 4-epimerase (EC 5.1.3.4), encoded by Vibrio_splendidus_S51_bc46__testmultiplegenomes.RAST.CDS.4042 or Vibrio_splendidus_S51_bc46__testmultiplegenomes.RAST.CDS.4026.
- UTP + Glucose-1-phosphate → PPi + UDP-glucose in the cytosol_0. UTP:alpha-D-glucose-1-phosphate uridylyltransferase (EC 2.7.7.9), encoded by Vibrio_splendidus_S51_bc46__testmultiplegenomes.RAST.CDS.329 or Vibrio_splendidus_S51_bc46__testmultiplegenomes.RAST.CDS.235.
- H2O + 2 NAD + UDP-glucose ⇌ 2 NADH + 3 H+ + UDPglucuronate in the cytosol_0. UDP glucose NAD plus 6 oxidoreductase (EC 1.1.1.22), encoded by Vibrio_splendidus_S51_bc46__testmultiplegenomes.RAST.CDS.231 or Vibrio_splendidus_S51_bc46__testmultiplegenomes.RAST.CDS.194.
- NADP + 3-Dehydro-L-gulonate ⇌ NADPH + H+ + 2,3-Dioxo-L-gulonate in the cytosol_0. 3-Dehydro-L-gulonate:NADP+ 2-oxidoreductase (EC 1.1.1.130), encoded by Vibrio_splendidus_S51_bc46__testmultiplegenomes.RAST.CDS.4021.
- NAD + 3-Dehydro-L-gulonate ⇌ NADH + H+ + 2,3-Dioxo-L-gulonate in the cytosol_0. 3-Dehydro-L-gulonate:NAD+ 2-oxidoreductase (EC 1.1.1.130), encoded by Vibrio_splendidus_S51_bc46__testmultiplegenomes.RAST.CDS.4021.
- NAD + 2-keto-3-deoxygluconate ⇌ NADH + H+ + 2,5-Diketo-3-deoxy-D-gluconate in the cytosol_0. 2-Dehydro-3-deoxy-D-gluconate:NAD+ 5-oxidoreductase (EC 1.1.1.125, 1.1.1.127), encoded by Vibrio_splendidus_S51_bc46__testmultiplegenomes.RAST.CDS.3915.
- ATP + 3-Dehydro-L-gulonate → ADP + H+ + 3-keto-L-gulonate-6-phosphate in the cytosol_0. ATP:3-dehydro-L-gulonate 6-phosphotransferase (EC 2.7.1.53), encoded by Vibrio_splendidus_S51_bc46__testmultiplegenomes.RAST.CDS.4029.
- H+ + 3-keto-L-gulonate-6-phosphate → CO2 + L-Xylulose 5-phosphate in the cytosol_0. 3-dehydro-L-gulonate-6-phosphate carboxy-lyase (EC 4.1.1.85), encoded by Vibrio_splendidus_S51_bc46__testmultiplegenomes.RAST.CDS.4030 or Vibrio_splendidus_S51_bc46__testmultiplegenomes.RAST.CDS.4040.
- L-ribulose-5-phosphate ⇌ L-Xylulose 5-phosphate in the cytosol_0. L-ribulose-5-phosphate 3-epimerase (EC 5.-.-.-, 5.1.3.1, 5.1.3.22), encoded by Vibrio_splendidus_S51_bc46__testmultiplegenomes.RAST.CDS.4032 or Vibrio_splendidus_S51_bc46__testmultiplegenomes.RAST.CDS.4039.
- ATP + L-Lyxulose → ADP + H+ + L-Xylulose 5-phosphate in the cytosol_0. ATP:L-xylulose 5-phosphotransferase (EC 2.7.1.53), encoded by Vibrio_splendidus_S51_bc46__testmultiplegenomes.RAST.CDS.4029.

Genes: Vibrio_splendidus_S51_bc46__testmultiplegenomes.RAST.CDS.231, Vibrio_splendidus_S51_bc46__testmultiplegenomes.RAST.CDS.194, Vibrio_splendidus_S51_bc46__testmultiplegenomes.RAST.CDS.4042, Vibrio_splendidus_S51_bc46__testmultiplegenomes.RAST.CDS.4026, Vibrio_splendidus_S51_bc46__testmultiplegenomes.RAST.CDS.329, Vibrio_splendidus_S51_bc46__testmultiplegenomes.RAST.CDS.235, Vibrio_splendidus_S51_bc46__testmultiplegenomes.RAST.CDS.4030, Vibrio_splendidus_S51_bc46__testmultiplegenomes.RAST.CDS.4040, Vibrio_splendidus_S51_bc46__testmultiplegenomes.RAST.CDS.4021, Vibrio_splendidus_S51_bc46__testmultiplegenomes.RAST.CDS.3915, Vibrio_splendidus_S51_bc46__testmultiplegenomes.RAST.CDS.4029, Vibrio_splendidus_S51_bc46__testmultiplegenomes.RAST.CDS.4032, Vibrio_splendidus_S51_bc46__testmultiplegenomes.RAST.CDS.4039